Protoporphyrin-IX biosynthesis in Marinomonas profundi

Class: Porphyrin-containing compound metabolism. Proteins placed by automatic annotation (unreviewed entries).

Sub-pathway: 5-aminolevulinate from L-glutamyl-tRNA(Glu)
Step 1 of 2: glutamyl-tRNA reductase (EC 1.2.1.70). Genes: hemA (HGG82_15565, A0A847RD97)
  (S)-4-amino-5-oxopentanoate + tRNA(Glu) + NADP(+) = L-glutamyl-tRNA(Glu) + NADPH + H(+) [RHEA:12344]
Step 2 of 2: glutamate-1-semialdehyde 2,1-aminomutase (EC 5.4.3.8). Genes: hemL (HGG82_11090, A0A847R2V7)
  (S)-4-amino-5-oxopentanoate = 5-aminolevulinate [RHEA:14265]

Sub-pathway: coproporphyrinogen-III from 5-aminolevulinate
Step 1 of 4: porphobilinogen synthase (EC 4.2.1.24). Genes: hemB (HGG82_07015, A0A847R145)
  2 5-aminolevulinate = porphobilinogen + 2 H2O + H(+) [RHEA:24064]
Step 2 of 4: hydroxymethylbilane synthase (EC 2.5.1.61). Genes: hemC (HGG82_15515, A0A847RD86)
  4 porphobilinogen + H2O = hydroxymethylbilane + 4 NH4(+) [RHEA:13185]
Step 3 of 4: uroporphyrinogen-III synthase (EC 4.2.1.75). Genes: HGG82_15520 (A0A847R4T6)
  hydroxymethylbilane = uroporphyrinogen III + H2O [RHEA:18965]
Step 4 of 4: uroporphyrinogen decarboxylase (EC 4.1.1.37). Genes: hemE (HGG82_11800, A0A847QXD3)
  uroporphyrinogen III + 4 H(+) = coproporphyrinogen III + 4 CO2 [RHEA:19865]

Sub-pathway: protoporphyrinogen-IX from coproporphyrinogen-III (AdoMet route)
Step 1 of 1: coproporphyrinogen dehydrogenase (EC 1.3.98.3). Genes: hemN (HGG82_02055, A0A847QZM8)
  coproporphyrinogen III + 2 S-adenosyl-L-methionine = protoporphyrinogen IX + 2 5'-deoxyadenosine + 2 L-methionine + 2 CO2 [RHEA:15425]

Sub-pathway: protoporphyrinogen-IX from coproporphyrinogen-III (O2 route)
Step 1 of 1: coproporphyrinogen oxidase (EC 1.3.3.3). Genes: hemF (HGG82_05510, A0A847R0K5)
  coproporphyrinogen III + O2 + 2 H(+) = protoporphyrinogen IX + 2 CO2 + 2 H2O [RHEA:18257]

Sub-pathway: protoporphyrin-IX from protoporphyrinogen-IX
Step 1 of 1: protoporphyrinogen IX dehydrogenase (quinone) (EC 1.3.5.3). Genes: hemG (HGG82_04630, A0A847R4G3)
  protoporphyrinogen IX + 3 a ubiquinone = protoporphyrin IX + 3 a ubiquinol [RHEA:63936]
  protoporphyrinogen IX + 3 a quinone = protoporphyrin IX + 3 a quinol [RHEA:65032]
  protoporphyrinogen IX + 3 a menaquinone = protoporphyrin IX + 3 a menaquinol [RHEA:27409]
